CTP biosynthesis via salvage pathway in Flavobacterium rhamnosiphilum

Class: Pyrimidine metabolism. Proteins placed by automatic annotation (unreviewed entries).

Sub-pathway: CTP from cytidine
Step 1 of 3: uridine/cytidine kinase (EC 2.7.1.48). Genes: E0I26_14295 (A0A4R5F4B8)
  cytidine + ATP = CMP + ADP + H(+) [RHEA:24674]
  uridine + ATP = UMP + ADP + H(+) [RHEA:16825]
